Drug metabolism in Citrobacter koseri ATCC BAA 895
Subsystem of AGORA2 Citrobacter koseri ATCC BAA 895, a genome-scale metabolic model of Citrobacter koseri ATCC BAA 895, version 2.01. It holds 11 reactions and 1 gene.

1. 5-aminosalicylic acid acetylation
   5-Aminosalicylic Acid (Mesalamine) + Acetyl-CoA → N-Acetyl-5-Aminosalicylic Acid + CoA  (cytosol)
   Genes: 290338.8.1261_48.peg

2. Glycerone Phosphate Phosphohydrolase (Fostamatinib), periplasmatic
   O2 [periplasm] + R788 (Fostamatinib) [periplasm] → CO2 [periplasm] + H+ [cytosol] + phosphate [cytosol] + R406 [periplasm]

3. Chloramphenicol Microbiota nitroreduction, periplasmatic
   Chloramphenicol [periplasm] + H+ [cytosol] + NADPH [cytosol] ⇌ H2O [cytosol] + NADP+ [cytosol] + Nitrosochloramphenicol [periplasm]

4. Cytochrome Cbb3 oxidase (Ubiquinol), periplasmatic
   4 H+ [cytosol] + 0.5 O2 [cytosol] + Ubiquinol-8 [cytosol] → H2O [cytosol] + 4 H+ [periplasm] + Ubiquinone-8 [cytosol]

5. Clonazepam Microbiota nitroreduction, periplasmatic
   Clonazepam [periplasm] + 3 H+ [cytosol] + 3 NADPH [cytosol] ⇌ 7-Aminoclonazepam [periplasm] + 2 H2O [cytosol] + 3 NADP+ [cytosol]

6. H+/K+ Gastric/Non-Gastric P-ATPase And ABC ATPase, periplasmatic, EC 3.6.3.10, 3.6.3.12
   ATP [cytosol] + H2O [cytosol] + potassium [periplasm] → ADP [cytosol] + H+ [periplasm] + potassium [cytosol] + phosphate [cytosol]

7. 5-aminosalicylic acid acetylation
   Acetyl-CoA + Isoniazid ⇌ N-Acetylisoniazid + CoA  (cytosol)
   Genes: 290338.8.1261_48.peg

8. Nitrazepam Microbiota nitroreduction, periplasmatic
   3 H+ [periplasm] + 3 NADPH [cytosol] + Nitrazepam, Benzalin, Neozepam [periplasm] ⇌ 7-Amino Nitrozepam [periplasm] + 2 H2O [periplasm] + 3 NADP+ [cytosol]

9. Selenate reductase (2-demethylmenaquinone), periplasmatic
   2-Demethylmenaquinol 8 [cytosol] + selenate [periplasm] → 2-Demethylmenaquinone 8 [cytosol] + H2O [periplasm] + selenite [periplasm]

10. Selenate reductase (Menaquinol), periplasmatic
   Menaquinol 8 [cytosol] + selenate [periplasm] → H2O [periplasm] + Menaquinone 8 [cytosol] + selenite [periplasm]

11. NAD(P) transhydrogenase, periplasmatic, EC 1.6.1.1
   2 H+ [periplasm] + NADH [cytosol] + NADP+ [cytosol] → 2 H+ [cytosol] + NAD+ [cytosol] + NADPH [cytosol]